Organism: Nocardioides perillae. Proteins placed by automatic annotation (unreviewed entries).

Member: beta-ketoacyl-[acyl-carrier-protein] synthase III (EC 2.3.1.180). Genes: fabH (BJ989_001889, A0A7Y9RSI4)
  malonyl-[ACP] + acetyl-CoA + H(+) = 3-oxobutanoyl-[ACP] + CO2 + CoA [RHEA:12080]
Other members. Genes: acpP (BJ989_001888, A0A7Y9RWU0)

Pathway: fatty acid biosynthesis (lipid metabolism) in Nocardioides perillae.
